L-arginine biosynthesis in Streptococcus equi subsp. zooepidemicus H70

Class: Amino-acid biosynthesis. Proteins placed by automatic annotation (unreviewed entries).

Sub-pathway: carbamoyl phosphate from bicarbonate
Step 1 of 1: carbamoyl-phosphate synthase (glutamine-hydrolyzing) (EC 6.3.5.5). Genes: carA (SZO_08470, C0MEH0)
  hydrogencarbonate + L-glutamine + 2 ATP + H2O = carbamoyl phosphate + L-glutamate + 2 ADP + phosphate + 2 H(+) [RHEA:18633]
  L-glutamine + H2O = L-glutamate + NH4(+) [RHEA:15889]

Not placed at a step:
Other members. Genes: argR (SZO_13750, C0MCX7)
